Thiamine diphosphate biosynthesis in Lacicoccus qingdaonensis

Class: Cofactor biosynthesis. Proteins placed by automatic annotation (unreviewed entries).

Sub-pathway: 4-methyl-5-(2-phosphoethyl)-thiazole from 5-(2-hydroxyethyl)-4-methylthiazole
Step 1 of 1: hydroxyethylthiazole kinase (EC 2.7.1.50). Genes: thiM (SAMN05216216_10381, A0A1G9BRQ5)
  5-(2-hydroxyethyl)-4-methylthiazole + ATP = 4-methyl-5-(2-phosphooxyethyl)-thiazole + ADP + H(+) [RHEA:24212]

Sub-pathway: thiamine phosphate from 4-amino-2-methyl-5-diphosphomethylpyrimidine and 4-methyl-5-(2-phosphoethyl)-thiazole
Step 1 of 1: thiamine phosphate synthase (EC 2.5.1.3). Genes: thiE (SAMN05216216_10380, A0A1G9BT31)
  2-(2-carboxy-4-methylthiazol-5-yl)ethyl phosphate + 4-amino-2-methyl-5-(diphosphooxymethyl)pyrimidine + 2 H(+) = thiamine phosphate + CO2 + diphosphate [RHEA:47848]
  4-methyl-5-(2-phosphooxyethyl)-thiazole + 4-amino-2-methyl-5-(diphosphooxymethyl)pyrimidine + H(+) = thiamine phosphate + diphosphate [RHEA:22328]
  2-[(2R,5Z)-2-carboxy-4-methylthiazol-5(2H)-ylidene]ethyl phosphate + 4-amino-2-methyl-5-(diphosphooxymethyl)pyrimidine + 2 H(+) = thiamine phosphate + CO2 + diphosphate [RHEA:47844]

Not placed at a step:
Member: glycine oxidase (EC 1.4.3.19). Genes: SAMN05216216_10239 (A0A1G9AZT6)
  glycine + O2 + H2O = glyoxylate + H2O2 + NH4(+) [RHEA:11532]
Member: tRNA uracil 4-sulfurtransferase (EC 2.8.1.4). Genes: thiI (SAMN05216216_10746, A0A1G9E0L9)
  [ThiI sulfur-carrier protein]-S-sulfanyl-L-cysteine + a uridine in tRNA + 2 reduced [2Fe-2S]-[ferredoxin] + ATP + H(+) = [ThiI sulfur-carrier protein]-L-cysteine + a 4-thiouridine in tRNA + 2 oxidized [2Fe-2S]-[ferredoxin] + AMP + diphosphate [RHEA:24176]
  [ThiS sulfur-carrier protein]-C-terminal Gly-Gly-AMP + S-sulfanyl-L-cysteinyl-[cysteine desulfurase] + AH2 = [ThiS sulfur-carrier protein]-C-terminal-Gly-aminoethanethioate + L-cysteinyl-[cysteine desulfurase] + A + AMP + 2 H(+) [RHEA:43340]
Member: thiazole synthase (EC 2.8.1.10). Genes: thiG (SAMN05216216_10241, A0A1G9B0C5)
  [ThiS sulfur-carrier protein]-C-terminal-Gly-aminoethanethioate + 2-iminoacetate + 1-deoxy-D-xylulose 5-phosphate = [ThiS sulfur-carrier protein]-C-terminal Gly-Gly + 2-[(2R,5Z)-2-carboxy-4-methylthiazol-5(2H)-ylidene]ethyl phosphate + 2 H2O + H(+) [RHEA:26297]
Member: aminopyrimidine aminohydrolase (EC 3.5.99.2). Genes: SAMN05216216_102104 (A0A1G9B5F4)
  4-amino-5-aminomethyl-2-methylpyrimidine + H2O = 4-amino-5-hydroxymethyl-2-methylpyrimidine + NH4(+) [RHEA:31799]
  thiamine + H2O = 5-(2-hydroxyethyl)-4-methylthiazole + 4-amino-5-hydroxymethyl-2-methylpyrimidine + H(+) [RHEA:17509]
